One subsystem of Path2Models BMID000000141278, a genome-scale metabolic model of Mesorhizobium opportunistum (strain LMG 24607 / HAMBI 3007 / WSM2075): 21 reactions and 21 genes.
The model assigns no subsystems; reactions are grouped by the KEGG pathway of their KEGG reaction, so a group may be only a fragment of its pathway. Arrows are two-way because the pipeline did not curate directions.

reaction | equation | compartment | EC | gene rule | PMID
S-adenosyl-L-methionine:3-(all-trans-octaprenyl)benzene-1,2-diol 2-O-methyltransferase | H(+) + 2-methoxy-6-(all-trans-octaprenyl)phenol + S-adenosyl-L-homocysteine <-> S-adenosyl-L-methionine + 3-(all-trans-octaprenyl)benzene-1,2-diol | intracellular | 2.1.1.222, 2.1.1.64 | Mesop_1656 or MetaCyc_GH56_167_MONOMER or MetaCyc_GH56_1295_MONOMER | -
R04987 | 3-(all-trans-octaprenyl)benzene-1,2-diol + H2O + NADP(+) <-> H(+) + 2-octaprenylphenol + dioxygen + NADPH | intracellular | 1.14.13.- | Mesop_1826 or MetaCyc_GH56_1852_MONOMER | -
3-octaprenyl-4-hydroxybenzoate carboxy-lyase | H(+) + 4-hydroxy-3-octaprenylbenzoate <-> CO(2) + 2-octaprenylphenol | intracellular | 4.1.1.- | - | -
4-Hydroxyphenylpyruvate:oxygen oxidoreductase (hydroxylating,decarboxylating) | CO(2) + homogentisate <-> 3-(4-hydroxyphenyl)pyruvate + dioxygen | intracellular | 1.13.11.27 | Mesop_5013 or MetaCyc_GH56_5070_MONOMER | -
L-tyrosine:2-oxoglutarate aminotransferase | 2-oxoglutarate + L-tyrosine zwitterion <-> 3-(4-hydroxyphenyl)pyruvate + L-glutamate | intracellular | 2.6.1.1, 2.6.1.5, 2.6.1.57, 2.6.1.9 | Mesop_2388 or Mesop_2807 or Mesop_1583 or Mesop_5344 or Mesop_5953 or Mesop_4526 or MetaCyc_GH56_4573_MONOMER | -
2-polyprenylphenol,NADPH:oxygen oxidoreductase (6-hydroxylating) | H2O + NADP(+) + 2-Polyprenyl-6-hydroxyphenol <-> H(+) + dioxygen + 2-Polyprenylphenol + NADPH | intracellular | - | Mesop_1826 | -
R08773 | H2O + 2-Polyprenyl-6-methoxy-1,4-benzoquinone <-> dioxygen + 2-Polyprenyl-6-methoxyphenol | intracellular | 1.14.13.- | Mesop_1065 or Mesop_4488 | -
S-adenosyl-L-methionine:3-polyprenylcatechol 1-O-methyltransferase | H(+) + S-adenosyl-L-homocysteine + 2-Polyprenyl-6-methoxyphenol <-> S-adenosyl-L-methionine + 2-Polyprenyl-6-hydroxyphenol | intracellular | 2.1.1.222 | Mesop_1656 | -
R08781 | S-adenosyl-L-homocysteine + Ubiquinone <-> S-adenosyl-L-methionine + 2-Polyprenyl-3-methyl-5-hydroxy-6-methoxy-1,4-benzoquinone | intracellular | 2.1.1.114, 2.1.1.64 | Mesop_1656 | -
R05614 | H(+) + S-adenosyl-L-homocysteine + Ubiquinone-8 <-> S-adenosyl-L-methionine + 5-hydroxy-6-methoxy-3-methyl-2-octaprenyl-1,4-benzoquinone | intracellular | 2.1.1.64 | Mesop_1656 | -
R06859 | H(+) + Phylloquinone + S-adenosyl-L-homocysteine <-> S-adenosyl-L-methionine + demethylphylloquinone | intracellular | 2.1.1.163 | Mesop_1827 | -
S-adenosyl-L-methione:demethylmenaquinone methyltransferase | H(+) + S-adenosyl-L-homocysteine + Menaquinone <-> S-adenosyl-L-methionine + 2-Demethylmenaquinone | intracellular | 2.1.1.163 | Mesop_1827 | -
R08774 | S-adenosyl-L-homocysteine + 2-Polyprenyl-3-methyl-6-methoxy-1,4-benzoquinone <-> S-adenosyl-L-methionine + 2-Polyprenyl-6-methoxy-1,4-benzoquinone | intracellular | 2.1.1.201 | Mesop_1827 | -
methyltransferase | H(+) + S-adenosyl-L-homocysteine + 2-Octaprenyl-3-methyl-6-methoxy-1,4-benzoquinone <-> S-adenosyl-L-methionine + 6-methoxy-2-octaprenyl-1,4-benzoquinone | intracellular | 2.1.1.163, 2.1.1.201 | Mesop_1827 | -
R04989 | 2-methoxy-6-(all-trans-octaprenyl)phenol + dioxygen + NADPH <-> 6-methoxy-2-octaprenyl-1,4-benzoquinone + H2O + NADP(+) | intracellular | 1.14.13.- | Mesop_1065 or Mesop_4488 | -
NADH:menaquinone oxidoreductase | H(+) + NADH(2-) + Menaquinone <-> NAD(+) + Menaquinol | intracellular | 1.6.5.2 | Mesop_2797 or Mesop_5279 | -
NADH:phylloquinone oxidoreductase | H(+) + NADH(2-) + Phylloquinone <-> phyllohydroquinone + NAD(+) | intracellular | 1.6.5.2 | Mesop_2797 or Mesop_5279 | -
Polyisopentenylpyrolinate:4-hydroxybenzoate nonaprenyltransferase | H(+) + diphosphate(3-) + 4-Hydroxy-3-polyprenylbenzoate <-> 4-hydroxybenzoate + all-trans-Polyprenyl diphosphate | intracellular | 2.5.1.-, 2.5.1.39 | Mesop_5647 | -
all-trans-octaprenyl-diphosphate:4-hydroxybenzoate 3-octaprenyltransferase | 4-hydroxybenzoate + all-trans-Octaprenyl diphosphate <-> diphosphate(3-) + 4-hydroxy-3-octaprenylbenzoate | intracellular | 2.5.1.-, 2.5.1.39 | Mesop_5647 or MetaCyc_GH56_3870_MONOMER | -
R05616 | all-trans-Hexaprenyl diphosphate + 4-hydroxybenzoate <-> diphosphate(3-) + 3-hexaprenyl-4-hydroxybenzoate | intracellular | 2.5.1.-, 2.5.1.39 | - | -
solanesyl-diphosphate:4-hydroxybenzoate nonaprenyltransferase | H(+) + diphosphate(3-) + nonaprenyl-4-hydroxybenzoate <-> 4-hydroxybenzoate + Solanesyl diphosphate | intracellular | 2.5.1.39 | - | -

Genes: Mesop_1656, MetaCyc_GH56_167_MONOMER, MetaCyc_GH56_1295_MONOMER, Mesop_1826, MetaCyc_GH56_1852_MONOMER, Mesop_5013, MetaCyc_GH56_5070_MONOMER, Mesop_5647, MetaCyc_GH56_3870_MONOMER, Mesop_1827, Mesop_1065, Mesop_4488, Mesop_2797, Mesop_5279, Mesop_2388, Mesop_2807, Mesop_1583, Mesop_5344, Mesop_5953, Mesop_4526, MetaCyc_GH56_4573_MONOMER

Subsystem: Ubiquinone and other terpenoid-quinone biosynthesis